Glycerophospholipid metabolism - Thalassospira tepidiphila
KEGG pathway ttb00564
Organism: Thalassospira tepidiphila (Prokaryotes > Bacteria > Alphaproteobacteria > Thalassospira)
Genes are placed on KEGG's reference pathway by orthology. The organism may not use every step.
Only part of this genome's gene assignments is listed here.
Class: Metabolism > Lipid metabolism

## Reactions
Phosphatidylserine => Phosphatidylethanolamine. Phosphatidylserine <=> Phosphatidylethanolamine + CO2 (R02055, EC 4.1.1.65). Catalysed by phosphatidylserine decarboxylase: psd (MACH01_08800).
sn-Glycero-3-phosphocholine => sn-Glycerol 3-phosphate + Choline. sn-Glycero-3-phosphocholine + H2O <=> Choline + sn-Glycerol 3-phosphate (R01030, EC 3.1.4.46). Catalysed by glycerophosphoryl diester phosphodiesterase: ugpQ (MACH01_01580), glpQ (MACH01_08450).
sn-Glycerol 3-phosphate <=> Glycerone phosphate. sn-Glycerol 3-phosphate + NAD+ <=> Glycerone phosphate + NADH + H+ (R00842, EC 1.1.1.94). Catalysed by glycerol-3-phosphate dehydrogenase (NAD(P)+): gpsA (MACH01_35540).
sn-Glycerol 3-phosphate <=> Glycerone phosphate. sn-Glycerol 3-phosphate + NADP+ <=> Glycerone phosphate + NADPH + H+ (R00844, EC 1.1.1.94). Catalysed by glycerol-3-phosphate dehydrogenase (NAD(P)+): gpsA.
sn-Glycerol 3-phosphate => 1-Acyl-sn-glycerol 3-phosphate. Acyl phosphate + sn-Glycerol 3-phosphate <=> 1-Acyl-sn-glycerol 3-phosphate + Orthophosphate (R12241, EC 2.3.1.275). Catalysed by acyl phosphate:glycerol-3-phosphate acyltransferase: plsY (MACH01_19120).
Ethanolamine <=> Acetaldehyde. Ethanolamine <=> Acetaldehyde + Ammonia (R00749, EC 4.3.1.7). Catalysed by ethanolamine ammonia-lyase large subunit: eutB (MACH01_38520); ethanolamine ammonia-lyase small subunit: eutC (MACH01_38510).
sn-Glycero-3-phosphoethanolamine => Ethanolamine + sn-Glycerol 3-phosphate. sn-Glycero-3-phosphoethanolamine + H2O <=> Ethanolamine + sn-Glycerol 3-phosphate (R01470, EC 3.1.4.46). Catalysed by glycerophosphoryl diester phosphodiesterase: ugpQ, glpQ.
Phosphatidylglycerophosphate => Phosphatidylglycerol. Phosphatidylglycerophosphate + H2O <=> Phosphatidylglycerol + Orthophosphate (R02029, EC 3.1.3.27). Catalysed by phosphatidylglycerophosphatase A: pgpA (MACH01_16090).

## Other genes on the map
pldB (MACH01_13390): lysophospholipase [K01048; EC 3.1.1.5]

## Modules complete in this genome
Phosphatidylethanolamine (PE) biosynthesis, PA => PS => PE (M00093)
